Glycine and Serine Metabolism in Chitinophaga rupis DSM 21039
Subsystem of EMBL GEMs Chitinophaga rupis DSM 21039, a genome-scale metabolic model of Chitinophaga rupis DSM 21039. It holds 9 reactions and 14 genes.
The model file names no subsystems; reactions are grouped by the subsystem or pathway that their identifiers have in BiGG, VMH, KEGG or MetaCyc, so a group may be only a fragment of its pathway.

reaction | equation | compartment | EC | gene rule | PMID
DSERDHr: D-serine dehydrogenase | NADP+ + D-Serine <=> 2-Aminomalonate semialdehyde + H+ + NADPH | cytosol | - | WP_089917785.1 | -
LSERDHr: L-serine dehydrogenase | NADP+ + L-Serine <=> 2-Aminomalonate semialdehyde + H+ + NADPH | cytosol | 1.1.1.276 | WP_089916330.1 or WP_089917785.1 | -
GLYCK2: Glycerate kinase | ATP + (R)-Glycerate => D-Glycerate 2-phosphate + ADP + H+ | cytosol | 2.7.1.31 | WP_089918192.1 | -
PGCD: Phosphoglycerate dehydrogenase | 3-Phospho-D-glycerate + NAD+ => 3-Phosphohydroxypyruvate + H+ + NADH | cytosol | 1.1.1.95 | WP_089911677.1 or WP_089920323.1 | -
PSERT: Phosphoserine transaminase | 3-Phosphohydroxypyruvate + L-Glutamate => 2-Oxoglutarate + O-Phospho-L-serine | cytosol | 2.6.1.52 | WP_089908465.1 | -
PSP_L: Phosphoserine phosphatase (L-serine) | H2O + O-Phospho-L-serine => Phosphate + L-Serine | cytosol | 3.1.3.3 | WP_089906603.1 or WP_089911263.1 or WP_089918006.1 | -
GHMT2r: Glycine hydroxymethyltransferase, reversible | L-Serine + 5,6,7,8-Tetrahydrofolate <=> Glycine + H2O + 5,10-Methylenetetrahydrofolate | cytosol | 2.1.2.1 | WP_089906368.1 | -
GLYAT: Glycine C-acetyltransferase | Acetyl-CoA + Glycine <=> L-2-Amino-3-oxobutanoate + CoA | cytosol | 2.3.1.37 | WP_089907255.1 or WP_089918266.1 | -
SERD_L: L-serine deaminase | L-Serine => Ammonium + Pyruvate | cytosol | 4.3.1.19 | WP_089909424.1 or WP_089914800.1 | -

Genes: WP_089917785.1, WP_089906368.1, WP_089907255.1, WP_089918266.1, WP_089918192.1, WP_089916330.1, WP_089911677.1, WP_089920323.1, WP_089908465.1, WP_089906603.1, WP_089911263.1, WP_089918006.1, WP_089909424.1, WP_089914800.1